Reactions with no subsystem in unclassified Clostridium (metagenomic species pangenome msp_1601) (part 1 of 2)
Subsystem of Gut microbiome atlas model msp_1601, a genome-scale metabolic model of unclassified Clostridium (metagenomic species pangenome msp_1601). It holds 284 reactions.

reaction | equation | compartment | EC | gene rule | PMID
NADH:hydrogen-peroxide oxidoreductase | NADH + H2O2 + H+ → 2 H2O + NAD | cytosol | 1.11.1.1 | - | -
Triphosphate phosphohydrolase | Phosphate + PPi → H2O + Triphosphate | cytosol | 3.6.1.25, 3.6.1.1 | - | -
Adenosine 3',5'-bisphosphate 3'(2')-phosphohydrolase | H2O + Adenosine 3-5-bisphosphate → Phosphate + AMP + H+ | cytosol | 3.1.3.7 | - | -
S-Adenosyl-L-homocysteine aminohydrolase | NH3 + S-Inosyl-L-homocysteine → H2O + S-Adenosyl-homocysteine + H+ | cytosol | 3.5.4.28 | - | -
S-Adenosyl-L-methionine:uroporphyrin-III C-methyltransferase | 2 S-Adenosyl-L-methionine + 2 H+ + Uroporphyrin III ⇌ 2 S-Adenosyl-homocysteine + Sirohydrochlorin | cytosol | 2.1.1.107 | - | -
uroporphyrinogen methyltransferase | 2 S-Adenosyl-L-methionine + UroporphyrinogenIII ⇌ 2 S-Adenosyl-homocysteine + 4 H+ + Sirohydrochlorin | cytosol | 2.1.1.107 | - | -
sirohydrochlorin ferrochelatase | Fe2+ + Sirohydrochlorin ⇌ 2 H+ + Siroheme | cytosol | - | - | -
Biomass_Bacteria | 54.613 H2O + 59.98 ATP + 0.001787 NAD + 4.5e-05 NADH + 0.000335 NADPH + 0.000112 NADP + 0.000168 CoA + 0.01128 NH3 + 0.000223 FAD + 0.000223 Pyridoxal phosphate + 0.000223 S-Adenosyl-L-methionine + 0.000279 Acetyl-CoA + 0.2557 L-Glutamate + 0.000223 Heme + 0.003008 Mn2+ + 0.5953 Glycine + 0.003008 Zn2+ + 0.4991 L-Alanine + 0.2091 GTP + 0.3334 L-Lysine + 0.2342 L-Aspartate + 0.000223 GSH + 0.00376 Sulfate + 0.2874 L-Arginine + 0.1298 CTP + 0.2557 L-Glutamine + 0.2097 L-Serine + 0.000223 TPP + 0.003008 Cu2+ + 0.1493 L-Methionine + 0.1401 UTP + 0.004512 Ca2+ + 0.05523 L-Tryptophan + 0.18 L-Phenylalanine + 0.134 L-Tyrosine + 3.1e-05 Malonyl-CoA + 9.8e-05 Succinyl-CoA + 0.08899 L-Cysteine + 0.000223 Tetrahydrofolate + 0.004512 Cl- + 0.4378 L-Leucine + 0.02481 dATP + 0.03327 Putrescine + 0.0921 L-Histidine + 0.000223 5-10-Methylenetetrahydrofolate + 0.2148 L-Proline + 0.2342 L-Asparagine + 0.003008 Co2+ + 0.4119 L-Valine + 0.2465 L-Threonine + 0.000223 10-Formyltetrahydrofolate + 0.000223 Chorismate + 0.000223 Riboflavin + 0.02561 dGTP + 0.007519 Mg + 0.006744 Spermidine + 0.2823 L-Isoleucine + 0.000223 5-Methyltetrahydrofolate + 0.02561 dCTP + 0.02481 TTP + 0.000223 Siroheme + 5.5e-05 Bactoprenyl diphosphate + 0.006767 Fe2+ + 0.006767 fe3 + 0.001345 two linked disacharide tripeptide murein units (uncrosslinked, middle of chain) + 0.000605 two disacharide linked murein units, tripeptide crosslinked tetrapeptide (A2pm->D-ala) (middle of chain) + 0.005381 two linked disacharide tetrapeptide murein units (uncrosslinked, middle of chain) + 0.005448 two disacharide linked murein units, tetrapeptide corsslinked tetrapeptide (A2pm->D-ala) (middle of chain) + 0.000673 three disacharide linked murein units (tetrapeptide crosslinked tetrapeptide (A2pm->D-ala) & tetrapeptide corsslinked tetrapeptide (A2pm->D-ala)) (middle of chain) → 59.81 ADP + 58.8062 Phosphate + 0.7498 PPi + 59.81 H+ + Biomass | cytosol | - | - | -
2,3-Diaminopropionate ammonia-lyase | H2O + H+ + 2,3-Diaminopropionate → 2 NH3 + Pyruvate | cytosol | 4.3.1.15 | - | -
Cystathionine L-homocysteine-lyase (deaminating) | H2O + Cystathionine ⇌ NH3 + Pyruvate + Homocysteine | cytosol | 4.4.1.8 | - | -
2-Acetolactate pyruvate-lyase (carboxylating) | TPP + ALCTT ⇌ Pyruvate + 2-Hydroxyethyl-ThPP | cytosol | 2.2.1.6 | - | -
rxn05938 | CoA + Pyruvate + Oxidizedferredoxin → CO2 + Acetyl-CoA + H+ + Reducedferredoxin | cytosol | 1.2.7.1 | - | -
Spermidine acetyltransferase (N8) | Acetyl-CoA + Spermidine → CoA + H+ + N8-Acetylspermidine | cytosol | 2.3.1.57 | - | -
Spermidine acetyltransferase (spermine) | 2 Acetyl-CoA + Spermine → 2 CoA + 2 H+ + N1,N12-Diacetylspermine | cytosol | 2.3.1.57 | - | -
acetyl-CoA:phosphinothricin N-acetyltransferase | Acetyl-CoA + Phosphinothricin ⇌ CoA + N-Acetylphinothricin | cytosol | 2.3.1.183 | - | -
L-Glutamate:ferredoxin oxidoreductase (transaminating) | 2 L-Glutamate + Oxidizedferredoxin ⇌ 2-Oxoglutarate + L-Glutamine + 2 H+ + Reducedferredoxin | cytosol | 1.4.7.1 | - | -
4-Hydroxy-L-glutamate:2-oxoglutarate aminotransferase | 2-Oxoglutarate + 4-Hydroxy-L-glutamate ⇌ L-Glutamate + 4-Hydroxy-2-oxoglutarate | cytosol | 2.6.1.23, 2.6.1.1 | - | -
2-oxoglutarate synthase (rev) | CO2 + H+ + Succinyl-CoA + Reducedferredoxin ⇌ CoA + 2-Oxoglutarate + Oxidizedferredoxin | cytosol | 1.2.7.3 | - | -
rxn11732 | NADH + 2-Oxoglutarate + H+ → NAD + 2-Hydroxyglutarate | cytosol | 1.1.1.95 | - | -
Reduced ferredoxin:H+ oxidoreductase | 2 Oxidizedferredoxin + H2 → 2 H+ + 2 Reducedferredoxin | cytosol | 1.12.7.2 | - | -
Ferredoxin:NADP+ oxidoreductase | NADP + H+ + Reducedferredoxin ⇌ NADPH + Oxidizedferredoxin | cytosol | 1.18.1.2 | - | -
2-oxobutanoate:ferredoxin 2-oxidoreductase (CoA-propionylating) | CoA + 2-Oxobutyrate + Oxidizedferredoxin ⇌ CO2 + H+ + Propionyl-CoA + Reducedferredoxin | cytosol | 1.2.7.1, 1.2.7.2 | - | -
PDH2 | CoA + Pyruvate + FMN + H+ → CO2 + Acetyl-CoA + FMNH2 | cytosol | 1.2.7.1 | - | -
TMDSf | 5-10-Methylenetetrahydrofolate + dUMP + FMNH2 ⇌ FMN + Tetrahydrofolate + dTMP | cytosol | 2.1.1.45 | - | -
5,6,7,8-Tetrahydrofolate:NAD+ oxidoreductase | NAD + Tetrahydrofolate → NADH + 3 H+ + Folate | cytosol | 1.5.1.3 | - | -
5,6,7,8-Tetrahydrofolate:NADP+ oxidoreductase | NADP + Tetrahydrofolate → NADPH + 3 H+ + Folate | cytosol | 1.5.1.3 | - | -
rxn90005 | Pyruvate + TTP ⇌ Phosphoenolpyruvate + dTDP | cytosol | 2.7.1.40 | - | -
CTP:pyruvate O2-phosphotransferase | Phosphoenolpyruvate + CDP → Pyruvate + CTP | cytosol | 2.7.1.40 | - | -
CTP:D-fructose-6-phosphate 1-phosphotransferase | CTP + D-fructose-6-phosphate → CDP + D-fructose-1,6-bisphosphate | cytosol | 2.7.1.11 | - | -
CTP:Sedoheptulose 7-phosphate 1-phosphotransferase | CTP + Sedoheptulose7-phosphate → CDP + Sedoheptulose 1,7-bisphosphate | cytosol | 2.7.1.11 | - | -
ribonucleoside-triphosphate reductase (CTP) (flavodoxin) | CTP + flavodoxin (reduced) ⇌ H2O + dCTP + flavodoxin (oxidized) | cytosol | - | - | -
flavodoxin reductase (NADPH) | NADPH + H+ + flavodoxin (oxidized) ⇌ NADP + flavodoxin (reduced) | cytosol | 1.18.1.2 | - | -
ribonucleoside-triphosphate reductase (ATP) (flavodoxin) | ATP + flavodoxin (reduced) ⇌ H2O + dATP + flavodoxin (oxidized) | cytosol | - | - | -
phosphopantothenate-cysteine ligase | CTP + L-Cysteine + 4-phosphopantothenate → Phosphate + H+ + CDP + (R)-4'-Phosphopantothenoyl-L-cysteine | cytosol | 6.3.2.5 | - | -
UTP:pyruvate O2-phosphotransferase | UDP + Phosphoenolpyruvate → Pyruvate + UTP | cytosol | 2.7.1.40 | - | -
UTP:D-fructose-6-phosphate 1-phosphotransferase | UTP + D-fructose-6-phosphate → UDP + D-fructose-1,6-bisphosphate | cytosol | 2.7.1.11 | - | -
UTP:Sedoheptulose 7-phosphate 1-phosphotransferase | UTP + Sedoheptulose7-phosphate → UDP + Sedoheptulose 1,7-bisphosphate | cytosol | 2.7.1.11 | - | -
UDP-N-acetylglucosamine diphosphorylase | UTP + N-Acetyl-D-glucosamine1-phosphate ⇌ PPi + UDP-N-acetyl-D-galactosamine | cytosol | 2.7.7.23 | - | -
(S)-2-Aceto-2-hydroxybutanoate pyruvate-lyase (carboxylating) | 2-Oxobutyrate + 2-Hydroxyethyl-ThPP → TPP + 2-Aceto-2-hydroxybutanoate | cytosol | 2.2.1.6 | - | -
D-xylulose-5-phosphate:thiamin diphosphate | TPP + D-Xylulose5-phosphate ⇌ Glyceraldehyde3-phosphate + 2-(1,2-Dihydroxyethyl)-TPP | cytosol | 2.2.1.1, 2.2.1.3 | - | -
D-Sedoheptulose-7-phosphate:thiamin diphosphate | TPP + Sedoheptulose7-phosphate ⇌ ribose-5-phosphate + 2-(1,2-Dihydroxyethyl)-TPP | cytosol | 2.2.1.1 | - | -
ATP:D-fructose 6-phosphotransferase | ATP + D-Fructose → ADP + D-fructose-6-phosphate | cytosol | 2.7.1.1, 2.7.1.4 | - | -
ITP:D-fructose-6-phosphate 1-phosphotransferase | ITP + D-fructose-6-phosphate → IDP + D-fructose-1,6-bisphosphate | cytosol | 2.7.1.11 | - | -
D-Mannose-6-phosphate ketol-isomerase | D-mannose-6-phosphate ⇌ D-fructose-6-phosphate | cytosol | 5.3.1.8 | - | -
6-Phospho-beta-D-glucosyl-(1,4)-D-gluxose glucohydrolase | H2O + cellobiose 6-phoshate → D-Glucose + D-glucose-6-phosphate | cytosol | 3.2.1.86 | - | -
Amylomaltase (maltohexaose) | Maltose + Maltohexaose ⇌ D-Glucose + Maltoheptaose | cytosol | 2.4.1.25 | - | -
Glucokinase | ATP + D-Glucose → ADP + beta-D-Glucose 6-phosphate | cytosol | 2.7.1.2 | - | -
beta-glucosidase (methyl-alpha-D-glucoside) | H2O + alpha-Methyl-D-glucoside ⇌ D-Glucose + Methanol | cytosol | 3.2.1.21 | - | -
beta-glucosidase | H2O + beta-Methylglucoside ⇌ D-Glucose + Methanol | cytosol | 3.2.1.21 | - | -
Protein-L-glutamate-O4-methyl-ester acylhydrolase | H2O + Protein glutamate methyl ester ⇌ H+ + Methanol + Protein glutamate | cytosol | 3.1.1.61 | - | -
S-Adenosyl-L-methionine:protein-L-glutamate O-methyltransferase | S-Adenosyl-L-methionine + Protein glutamate → S-Adenosyl-homocysteine + Protein glutamate methyl ester | cytosol | 2.1.1.80 | - | -
Glycerone phosphate phosphohydrolase (alkaline optimum) | H2O + Glycerone-phosphate → Phosphate + H+ + Glycerone | cytosol | 3.1.3.1 | - | -
Dethiobiotin:sulfur sulfurtransferase | 2 S + Dethiobiotin → BIOT + H2S | cytosol | 2.8.1.6 | - | -
Biotin:apo-[acetyl-CoA:carbondioxide ligase (ADP-forming)] ligase | ATP + H+ + BIOT + Apo-[acetyl-CoA carboxylase] → PPi + AMP + Holo-[acetyl-CoA carboxylase] | cytosol | 6.3.4.15 | - | -
S-(5-deoxy-D-ribos-5-yl)-L-homocysteine homocysteine-lyase | H2O + S-Ribosylhomocysteine → D-Ribose + Homocysteine | cytosol | 4.4.1.21 | - | -
citrate hydro-lyase | Citrate ⇌ Isocitrate | cytosol | 4.2.1.3 | - | -
Lactose 6-phosphate galactohydrolase | H2O + Lactose-6-phosphate → Phosphate + H+ + LACT | cytosol | 3.2.1.23 | - | -
Lactose galactohydrolase | H2O + LACT → D-Glucose + Galactose | cytosol | 3.2.1.108, 3.2.1.23 | - | -
aldose-1-epimerase | beta D-Galactose ⇌ Galactose | cytosol | 5.1.3.3 | - | -
Isomaltose 6-alpha-D-glucanohydrolase | H2O + Brachiose → 2 D-Glucose | cytosol | 3.2.1.10 | - | -
ITP:Sedoheptulose 7-phosphate 1-phosphotransferase | ITP + Sedoheptulose7-phosphate → IDP + Sedoheptulose 1,7-bisphosphate | cytosol | 2.7.1.11 | - | -
Pyrimidine-nucleoside:orthophosphate alpha-D-ribosyltransferase | Phosphate + N-D-Ribosylpyrimidine ⇌ Pyrimidine + Ribose 1-phosphate | cytosol | 2.4.2.2 | - | -
Purine nucleoside:orthophosphate ribosyltransferase | Phosphate + H+ + Nebularine ⇌ Purine + Ribose 1-phosphate | cytosol | 2.4.2.1 | - | -
Shikimate:NADP+ 5-oxidoreductase | NADPH + H+ + 5-Dehydroshikimate → NADP + Shikimate | cytosol | 1.1.1.25 | - | -
Allantoin amidohydrolase | H2O + Allantoin → H+ + Allantoate | cytosol | 3.5.2.5 | - | -
2-Acyl-sn-glycero-3-phosphocholine acylhydrolase | H2O + 3-Lysolecithin → Carboxylic acid + H+ + Glycerophosphocholine | cytosol | 3.1.1.5 | - | -
2-Propyn-1-al:NAD+ oxidoreductase | H2O + NAD + 2-Propyn-1-al → NADH + 2 H+ + Propynoate | cytosol | 1.2.1.3 | - | -
dTDPglucose 4-epimerase | dTDPglucose ⇌ dTDP-galactose | cytosol | 5.1.3.2 | - | -
3'-Ribonucleotide phosphohydrolase | H2O + 3'-Ribonucleotide → Phosphate + H+ + Ribonucleoside | cytosol | 3.1.3.6 | - | -
Nucleoside-2',3'-cyclic-phosphate 3'-nucleotidohydrolase | H2O + 2',3'-Cyclic nucleotide → Nucleoside 3'-phosphate | cytosol | 3.1.4.16 | - | -
Galactosylglycerol galactohydrolase | H2O + Galactosylglycerol → Glycerol + Galactose | cytosol | 3.2.1.23 | - | -
Digalactosylceramide galactohydrolase | H2O + Digalactosylceramide → Galactose + Cerebroside | cytosol | 3.2.1.22 | - | -
N-Acetylmuramoyl-Ala amidohydrolase | H2O + N-Acetylmuramoyl-Ala ⇌ L-Alanine + N-Acetyl-D-muramoate | cytosol | 3.5.1.28 | - | -
N-Acetylmuramoyl-Ala amidohydrolase | H2O + N-Acetylmuramoyl-Ala ⇌ L-Alanine + N-Acetylmuramate | cytosol | 3.5.1.28 | - | -
Trihexosylceramide N-acetylhexosaminohydrolase | H2O + Globoside → N-Acetyl-D-chondrosamine + Trihexosylceramide | cytosol | 3.2.1.52 | - | -
(S)-4-Amino-5-oxopentanoate:NADP+ 5-oxidoreductase | NADP + Phosphate + L-Glutamate1-semialdehyde ⇌ NADPH + L-Glutamyl 1-phosphate | cytosol | 1.2.1.41 | - | -
1-(1-Alkenyl)-sn-glycero-3-phosphocholine acylhydrolase | H2O + 1-Alkenylglycerophosphocholine → H+ + Glycerophosphocholine + Alkenate | cytosol | 3.1.1.5 | - | -
ATP:L-methione S-adenosyltransferase | H2O + ATP + Selenomethionine ⇌ Phosphate + PPi + Se-Adenosylselenomethionine | cytosol | 2.5.1.6 | - | -
rxn03282 | NAD + 5beta-Cholestane-3alpha,7alpha,26-triol ⇌ NADH + H+ + 3alpha,7alpha-Dihydroxy-5beta-cholestan-26-al | cytosol | 1.1.1.1 | - | -
3alpha,7alpha-Dihydroxy-5beta-cholestan-26-al:NAD+ oxidoreductase | H2O + NAD + 3alpha,7alpha-Dihydroxy-5beta-cholestan-26-al → NADH + 2 H+ + 3alpha,7alpha-Dihydroxy-5beta-cholestanate | cytosol | 1.2.1.3 | - | -
Bilirubin beta-diglucuronide glucuronosohydrolase | 2 H2O + 4 H+ + Bilirubin-bisglucuronoside → 2 Glucuronate + D-Urobilinogen | cytosol | 3.2.1.31 | - | -
Bilirubin beta-diglucuronide glucuronosohydrolase | 2 H2O + 6 H+ + Bilirubin-bisglucuronoside + Donor ⇌ 2 Glucuronate + D-Urobilinogen + Oxidized donor | cytosol | 1.-.-.-, 3.2.1.31 | - | -
Undecaprenyl-diphospho-N-acetylmuramoyl-(N-acetylglucosamine)- | ATP + NH3 + Undecaprenyl-diphospho-N-acetylmuramoyl-(N-acetylglucosamine)-L-alanyl-D-glutamyl-L-lysyl-D-alanyl-D-alanine → ADP + Phosphate + H+ + Undecaprenyl-diphospho-N-acetylmuramoyl-(N-acetylglucosamine)-L-alanyl-D-glutaminyl-L-lysyl-D-alanyl-D-alanine | cytosol | 6.3.1.2 | - | -
Undecaprenyl-diphospho-N-acetylmuramoyl-(N-acetylglucosamine)- | ATP + NH3 + Undecaprenyl-diphospho-N-acetylmuramoyl--N-acetylglucosamine-L-ala-D-glu-meso-2-6-diaminopimeloyl-D-ala-D-ala → ADP + Phosphate + H+ + Undecaprenyl-diphospho-N-acetylmuramoyl-(N-acetylglucosamine)-L-alanyl-D-glutaminyl-meso-2,6-diaminopimeloyl-D-alanyl-D-alanine | cytosol | 6.3.1.2 | - | -
Gal-beta1->3GalNAc-beta1->4Gal-beta1->4Glc-beta1->1'Cer | H2O + GA1 → Galactose + GA2 | cytosol | 3.2.1.23 | - | -
beta-D-Galactosyl-1,4-beta-D-glucosylceramide | H2O + GA2 → N-Acetyl-D-chondrosamine + LacCer | cytosol | 3.2.1.52 | - | -
rxn03548 | trans-3-Chloro-2-propene-1-ol → 2 H+ + 3-Chloroallyl aldehyde | cytosol | 1.1.1.1 | - | -
ADPglucose:sn-glycerol-3-phosphate 2-beta-D-glucosyltransferase | H2O + 3-Chloroallyl aldehyde → 3 H+ + cis-3-Chloroacrylic acid | cytosol | 1.2.1.3 | - | -
rxn03549 | cis-3-Chloro-2-propene-1-ol → 2 H+ + 3-Chloroallyl aldehyde | cytosol | 1.1.1.1 | - | -
beta-D-Galactopyranosyl-(13)-N-acetyl-D-hexosamine:phosphate | Phosphate + H+ + Lacto-N-biose ⇌ N-Acetyl-D-glucosamine + D-Galactose 1-phosphate | cytosol | 2.4.1.211 | - | -
ATP:N-acetyl-D-glucosamine 1-phosphotransferase | ATP + N-Acetyl-D-glucosamine ⇌ ADP + N-Acetyl-D-glucosamine1-phosphate | cytosol | 2.7.1.162 | - | -
nitric oxide, NAD(P)H2:oxygen oxidoreductase | NADH + 2 O2 + 2 NO → NAD + H+ + 2 Nitrate | cytosol | 1.14.12.17 | - | -
Nitrite:(acceptor) oxidoreductase | 2 H+ + 2 Cytochrome c2+ + Nitrate → H2O + Nitrite + 2 Cytochrome c3+ | cytosol | 1.7.99.4 | - | -
nitric oxide, NADPH2:oxygen oxidoreductase | NADPH + 2 O2 + 2 NO → NADP + H+ + 2 Nitrate | cytosol | 1.14.12.17 | - | -
di-trans,poly-cis-decaprenyl-diphosphate:isopentenyl-diphosphate | Isopentenyldiphosphate + all trans Decaprenyl diphosphate → PPi + Bactoprenyl diphosphate | cytosol | 2.5.1.31 | - | -
murein polymerizing transglycosylase 2 (three linked units) | Undecaprenyl-diphospho-N-acetylmuramoyl--N-acetylglucosamine-L-ala-D-glu-meso-2-6-diaminopimeloyl-D-ala-D-ala + two linked disacharide pentapeptide murein units (uncrosslinked, middle of chain) ⇌ Bactoprenyl diphosphate + three linked disacharide pentapeptide murein units (uncrosslinked, middle of chain) | cytosol | - | - | -
murein crosslinking transpeptidase 1A:(A2pm->D-ala) (periplasm) | three linked disacharide pentapeptide murein units (uncrosslinked, middle of chain) ⇌ 2 D-Alanine + three disacharide linked murein units (pentapeptide crosslinked tetrapeptide (A2pm->D-ala) tetrapeptide corsslinked tetrapeptide (A2pm->D-ala)) (middle of chain) | cytosol | - | - | -
murein D,D-carboxypeptidase (murein5px4p) (periplasm) | H2O + two disacharide linked murein units, pentapeptide crosslinked tetrapeptide (A2pm->D-ala) (middle of chain) ⇌ D-Alanine + two disacharide linked murein units, tetrapeptide corsslinked tetrapeptide (A2pm->D-ala) (middle of chain) | cytosol | 3.4.16.4 | - | -
murein D,D-carboxypeptidase (murein5px4px4p) (periplasm) | H2O + three disacharide linked murein units (pentapeptide crosslinked tetrapeptide (A2pm->D-ala) tetrapeptide corsslinked tetrapeptide (A2pm->D-ala)) (middle of chain) ⇌ D-Alanine + three disacharide linked murein units (tetrapeptide crosslinked tetrapeptide (A2pm->D-ala) & tetrapeptide corsslinked tetrapeptide (A2pm->D-ala)) (middle of chain) | cytosol | 3.4.16.4 | - | -
murein D,D-carboxypeptidase (murein5p5p) (periplasm) | H2O + two linked disacharide pentapeptide murein units (uncrosslinked, middle of chain) ⇌ D-Alanine + two linked disacharide pentapeptide and tetrapeptide murein units (uncrosslinked, middle of chain) | cytosol | 3.4.16.4 | - | -
murein D,D-carboxypeptidase (murein5p4p) (periplasm) | H2O + two linked disacharide pentapeptide and tetrapeptide murein units (uncrosslinked, middle of chain) ⇌ D-Alanine + two linked disacharide tetrapeptide murein units (uncrosslinked, middle of chain) | cytosol | 3.4.16.4 | - | -
murein D,D-carboxypeptidase (murein5p3p) (periplasm) | H2O + two linked disacharide pentapeptide and tripeptide murein units (uncrosslinked, middle of chain) ⇌ D-Alanine + two linked disacharide tetrapeptide and tripeptide murein units (uncrosslinked, middle of chain) | cytosol | 3.4.16.4 | - | -
murein L,D-carboxypeptidase (murein4p4p) (periplasm) | H2O + two linked disacharide tetrapeptide murein units (uncrosslinked, middle of chain) ⇌ D-Alanine + two linked disacharide tetrapeptide and tripeptide murein units (uncrosslinked, middle of chain) | cytosol | 3.4.17.13 | - | -
murein L,D-carboxypeptidase (murein4p3p) (periplasm) | H2O + two linked disacharide tetrapeptide and tripeptide murein units (uncrosslinked, middle of chain) ⇌ D-Alanine + two linked disacharide tripeptide murein units (uncrosslinked, middle of chain) | cytosol | 3.4.17.13 | - | -
murein D,D-endopeptidase (murein5px4p) (periplasm) | H2O + two disacharide linked murein units, pentapeptide crosslinked tetrapeptide (A2pm->D-ala) (middle of chain) ⇌ two linked disacharide pentapeptide and tetrapeptide murein units (uncrosslinked, middle of chain) | cytosol | - | - | -
tetradecanoyl-ACP:[acyl-carrier-protein] transferase | CoA + Myristoyl-ACP ⇌ Myristoyl-CoA + ACP | cytosol | 2.3.1.1 | - | -
G3POA_BS | Glycerol-3-phosphate + 0.1 Palmitoyl-CoA + 0.03 strcoa + 0.03 Myristoyl-CoA + 0.07 fa11coa + 0.17 fa12coa + 0.01 fa1coa + 0.2 fa3coa + 0.34 fa4coa + 0.05 fa6coa ⇌ CoA + 0.01 1ag3p_BS | cytosol | 2.3.1.15 | - | -
glycerol-3-phosphate O-acyltransferase | Glycerol-3-phosphate + 0.1 Palmitoyl-CoA + 0.03 strcoa + 0.03 Myristoyl-CoA + 0.07 Iso-C17:0 CoA + 0.17 Anteiso-C17:0 CoA + 0.01 Iso-C14:0 CoA + 0.2 Iso-C15:0 CoA + 0.34 Anteiso-C15:0 CoA + 0.05 Iso-C16:0 CoA ⇌ CoA + 0.01 1ag3p_BS | cytosol | 2.3.1.15 | - | -
myristoyl-glycerol-3-phosphate O-acyltransferase | Glycerol-3-phosphate + Myristoyl-CoA → CoA + 1-tetradecanoyl-sn-glycerol 3-phosphate | cytosol | 2.3.1.15 | - | -
1-tetradecanoyl-sn-glycerol 3-phosphate O-acyltransferase (n-C14:0) | Myristoyl-ACP + 1-tetradecanoyl-sn-glycerol 3-phosphate → ACP + 1,2-ditetradecanoyl-sn-glycerol 3-phosphate | cytosol | 2.3.1.51 | - | -
1-tetradec-7-enoyl-sn-glycerol 3-phosphate O-acyltransferase (n-C14:1) | Tetradecenoyl-ACP + 1-tetradec-7-enoyl-sn-glycerol 3-phosphate ⇌ ACP + 1,2-ditetradec-7-enoyl-sn-glycerol 3-phosphate | cytosol | 2.3.1.51 | - | -
1-octadec-7-enoyl-sn-glycerol 3-phosphate O-acyltransferase (n-C18:1) | Octadecenoyl-ACP + 1-octadec-11-enoyl-sn-glycerol 3-phosphate ⇌ ACP + 1,2-dioctadec-11-enoyl-sn-glycerol 3-phosphate | cytosol | 2.3.1.51 | - | -
glycerol-3-phosphate acyltransferase (C14:1) | Glycerol-3-phosphate + Tetradecenoyl-ACP ⇌ ACP + 1-tetradec-7-enoyl-sn-glycerol 3-phosphate | cytosol | 2.3.1.15 | - | -
glycerol-3-phosphate acyltransferase (C18:1) | Glycerol-3-phosphate + Octadecenoyl-ACP ⇌ ACP + 1-octadec-11-enoyl-sn-glycerol 3-phosphate | cytosol | 2.3.1.15 | - | -
Lysophospholipase L1 (2-acylglycerophosphotidate, n-C18:1) (periplasm) | H2O + 1-octadec-11-enoyl-sn-glycerol 3-phosphate → H+ + Glycerol-3-phosphate + octadecenoate | cytosol | 3.1.1.5 | - | -
glycerol-3-phosphate acyltransferase (C12:0) | Glycerol-3-phosphate + Dodecanoyl-ACP → ACP + 1-dodecanoyl-sn-glycerol 3-phosphate | cytosol | 2.3.1.15 | - | -
1-tetradecanoyl-sn-glycerol 3-phosphate O-acyltransferase (n-C12:0) | Dodecanoyl-ACP + 1-dodecanoyl-sn-glycerol 3-phosphate → ACP + 1,2-didodecanoyl-sn-glycerol 3-phosphate | cytosol | 2.3.1.51 | - | -
Lysophospholipase L1 (2-acylglycerophosphotidate, n-C12:0) (periplasm) | H2O + 1-dodecanoyl-sn-glycerol 3-phosphate → H+ + Glycerol-3-phosphate + ddca | cytosol | 3.1.1.5 | - | -
glycerol-3-phosphate acyltransferase (C14:0) | Glycerol-3-phosphate + Myristoyl-ACP → ACP + 1-tetradecanoyl-sn-glycerol 3-phosphate | cytosol | 2.3.1.15 | - | -
Lysophospholipase L1 (2-acylglycerophosphotidate, n-C14:0) (periplasm) | H2O + 1-tetradecanoyl-sn-glycerol 3-phosphate → H+ + Glycerol-3-phosphate + Myristic acid | cytosol | 3.1.1.5 | - | -
glycerol-3-phosphate acyltransferase (C16:0) | Glycerol-3-phosphate + Palmitoyl-ACP → ACP + 1-hexadecanoyl-sn-glycerol 3-phosphate | cytosol | 2.3.1.15 | - | -
1-hexadecanoyl-sn-glycerol 3-phosphate O-acyltransferase (n-C16:0) | Palmitoyl-ACP + 1-hexadecanoyl-sn-glycerol 3-phosphate → ACP + 1,2-dihexadecanoyl-sn-glycerol 3-phosphate | cytosol | 2.3.1.51 | - | -
Lysophospholipase L1 (2-acylglycerophosphotidate, n-C16:0) (periplasm) | H2O + 1-hexadecanoyl-sn-glycerol 3-phosphate → H+ + Glycerol-3-phosphate + Palmitate | cytosol | 3.1.1.5 | - | -
glycerol-3-phosphate acyltransferase (C16:1) | Glycerol-3-phosphate + Hexadecenoyl-ACP → ACP + 1-hexadec-9-enoyl-sn-glycerol 3-phosphate | cytosol | 2.3.1.15 | - | -
1-hexadec-7-enoyl-sn-glycerol 3-phosphate O-acyltransferase (n-C16:1) | Hexadecenoyl-ACP + 1-hexadec-9-enoyl-sn-glycerol 3-phosphate → ACP + 1,2-dihexadec-9-enoyl-sn-glycerol 3-phosphate | cytosol | 2.3.1.51 | - | -
Lysophospholipase L1 (2-acylglycerophosphotidate, n-C16:1) (periplasm) | H2O + 1-hexadec-9-enoyl-sn-glycerol 3-phosphate → H+ + Glycerol-3-phosphate + hexadecenoate | cytosol | 3.1.1.5 | - | -
glycerol-3-phosphate acyltransferase (C18:0) | Glycerol-3-phosphate + Octadecanoyl-ACP → ACP + 1-octadecanoyl-sn-glycerol 3-phosphate | cytosol | 2.3.1.15 | - | -
1-octadecanoyl-sn-glycerol 3-phosphate O-acyltransferase (n-C18:0) | Octadecanoyl-ACP + 1-octadecanoyl-sn-glycerol 3-phosphate → ACP + 1,2-dioctadecanoyl-sn-glycerol 3-phosphate | cytosol | 2.3.1.51 | - | -
Lysophospholipase L1 (2-acylglycerophosphotidate, n-C18:0) (periplasm) | H2O + 1-octadecanoyl-sn-glycerol 3-phosphate → H+ + Glycerol-3-phosphate + ocdca | cytosol | 3.1.1.5 | - | -
palmitoyl-glycerol-3-phosphate O-acyltransferase | Glycerol-3-phosphate + Palmitoyl-CoA → CoA + 1-hexadecanoyl-sn-glycerol 3-phosphate | cytosol | 2.3.1.15 | - | -
palmitoyl-1-acylglycerol-3-phosphate O-acyltransferase | Palmitoyl-CoA + 1-hexadecanoyl-sn-glycerol 3-phosphate → CoA + 1,2-dihexadecanoyl-sn-glycerol 3-phosphate | cytosol | 2.3.1.51 | - | -
isoheptadecanoyl-glycerol-3-phosphate O-acyltransferase | Glycerol-3-phosphate + fa11coa → CoA + 1-isoheptadecanoyl-sn-glycerol 3-phosphate | cytosol | 2.3.1.15 | - | -
isoheptadecanoyl-1-acylglycerol-3-phosphate O-acyltransferase | fa11coa + 1-isoheptadecanoyl-sn-glycerol 3-phosphate → CoA + 1,2-diisoheptadecanoyl-sn-glycerol 3-phosphate | cytosol | 2.3.1.51 | - | -
anteisoheptadecanoyl-glycerol-3-phosphate O-acyltransferase | Glycerol-3-phosphate + fa12coa → CoA + 1-anteisoheptadecanoyl-sn-glycerol 3-phosphate | cytosol | 2.3.1.15 | - | -
anteisoheptadecanoyl-1-acylglycerol-3-phosphate O-acyltransferase | fa12coa + 1-anteisoheptadecanoyl-sn-glycerol 3-phosphate → CoA + 1,2-dianteisoheptadecanoyl-sn-glycerol 3-phosphate | cytosol | 2.3.1.51 | - | -
isotetradecanoyl-glycerol-3-phosphate O-acyltransferase | Glycerol-3-phosphate + fa1coa → CoA + 1-isotetradecanoyl-sn-glycerol 3-phosphate | cytosol | 2.3.1.15 | - | -
isotetradecanoyl-1-acylglycerol-3-phosphate O-acyltransferase | fa1coa + 1-isotetradecanoyl-sn-glycerol 3-phosphate → CoA + 1,2-diisotetradecanoyl-sn-glycerol 3-phosphate | cytosol | 2.3.1.51 | - | -
isopentadecanoyl-glycerol-3-phosphate O-acyltransferase | Glycerol-3-phosphate + fa3coa → CoA + 1-isopentadecanoyl-sn-glycerol 3-phosphate | cytosol | 2.3.1.15 | - | -
isopentadecanoyl-1-acylglycerol-3-phosphate O-acyltransferase | fa3coa + 1-isopentadecanoyl-sn-glycerol 3-phosphate → CoA + 1,2-diisopentadecanoyl-sn-glycerol 3-phosphate | cytosol | 2.3.1.51 | - | -
anteisopentadecanoyl-glycerol-3-phosphate O-acyltransferase | Glycerol-3-phosphate + fa4coa → CoA + 1-anteisopentadecanoyl-sn-glycerol 3-phosphate | cytosol | 2.3.1.15 | - | -
anteisopentadecanoyl-1-acylglycerol-3-phosphate O-acyltransferase | fa4coa + 1-anteisopentadecanoyl-sn-glycerol 3-phosphate → CoA + 1,2-dianteisopentadecanoyl-sn-glycerol 3-phosphate | cytosol | 2.3.1.51 | - | -